L-arginine biosynthesis in Lophotis ruficrista

Class: Amino-acid biosynthesis. Proteins placed by automatic annotation (unreviewed entries).

Sub-pathway: L-arginine from L-ornithine and carbamoyl phosphate
Step 2 of 3: argininosuccinate synthase (EC 6.3.4.5). Genes: Ass1 (LOPRUF_R04610, A0A7K8JXK1)
  L-citrulline + L-aspartate + ATP = 2-(N(omega)-L-arginino)succinate + AMP + diphosphate + H(+) [RHEA:10932]
